Spermidine biosynthesis in Labilibaculum manganireducens

Class: Amine and polyamine biosynthesis. Proteins placed by automatic annotation (unreviewed entries).

Sub-pathway: spermidine from putrescine
Step 1 of 1: spermidine synthase (EC 2.5.1.16). Genes: speE (BZG01_11200, A0A2N3I7U1)
  S-adenosyl 3-(methylsulfanyl)propylamine + putrescine = S-methyl-5'-thioadenosine + spermidine + H(+) [RHEA:12721]
